Starch and sucrose metabolism in Mycoplasma hyopneumoniae 168
Subsystem of AGORA2 Mycoplasma hyopneumoniae 168, a genome-scale metabolic model of Mycoplasma hyopneumoniae 168, version 2.01. It holds 3 reactions and 4 genes.
Reactions are grouped by the subsystem they have in other AGORA2 strains.

- 3-Phospho-D-glyceroyl phosphate + D-Glucose 1-phosphate <=> 3-Phospho-D-glycerate + Alpha-D-Glucose 1,6-bisphosphate in the cytoplasm. 3 phospho D glyceroyl phosphate alpha D glucose 1 phosphate 6 phosphotransferase, encoded by MHP168_RS01030 or WP_014579656.1.
- 2 Sucrose <=> 1F-beta-D-Fructosylsucrose + D-glucose in the cytoplasm. Sucrose:sucrose 1F-beta-D-fructosyltransferase, encoded by WP_014579832.1 or MHP168_RS02140.
- D-Glucose 6-phosphate + UDPglucose => H+ + alpha,alpha-Trehalose 6-phosphate + UDP in the cytoplasm. alpha,alpha-trehalose-phosphate synthase (UDP-forming) (EC 2.4.1.15), no gene assigned.